Organism: Flaviramulus basaltis. Proteins placed by automatic annotation (unreviewed entries).

Other members. Genes: glgB (SAMN05428642_101810, A0A1K2ICV4)

Pathway: glycogen biosynthesis (glycan biosynthesis) in Flaviramulus basaltis.
